A KEGG organism pathway
Organism: Streptococcus sanguinis (Prokaryotes > Bacteria > Bacilli > Streptococcus)
Projected from a reference pathway through KEGG orthologs, so not all of it need apply to this organism.

Genes:
  rpoB (SSA_0176): DNA-directed RNA polymerase I, beta chain (140 kDa subunit), putative [K03043; EC 2.7.7.6]
  rpoC (SSA_0177): DNA-directed RNA polymerase I, beta chain (160 kDa subunit), putative [K03046; EC 2.7.7.6]
  rpoA (SSA_0132): DNA-directed RNA polymerase, alpha chain, putative [K03040; EC 2.7.7.6]
  rpoZ (SSA_1850): DNA-directed RNA polymerase, subunit K/omega, putative [K03060; EC 2.7.7.6]
  rpoE (SSA_1996): DNA-directed RNA polymerase delta subunit, putative [K03048]

This pathway is RNA polymerase - Streptococcus sanguinis.
KEGG pathway ssa03020
Class: Genetic Information Processing > Transcription
